RNA processing > RNA surveillance > exosome complex > associated co-factor activities
Punica granatum, MapMan bin assignment (PLAZA 5.0)

Identifier: 16.4.1.2
Parent bin: RNA processing > RNA surveillance > exosome complex
Child terms with annotated genes: RNA processing > RNA surveillance > exosome complex > associated co-factor activities > exoribonuclease (RRP6L) (2); RNA processing > RNA surveillance > exosome complex > associated co-factor activities > exoribonuclease (Dis3/RRP44) (1); RNA processing > RNA surveillance > exosome complex > associated co-factor activities > Nuclear Exosome Targeting (NEXT) activation complex (4); RNA processing > RNA surveillance > exosome complex > associated co-factor activities > RNA degradation surveillance factor (SOP1) (1); RNA processing > RNA surveillance > exosome complex > associated co-factor activities > poly(A) RNA polymerase (TRF4) (1); RNA processing > RNA surveillance > exosome complex > associated co-factor activities > SUPERKILLER (SKI) regulation complex (4); RNA processing > RNA surveillance > exosome complex > associated co-factor activities > regulatory cofactor (RST1) (1); RNA processing > RNA surveillance > exosome complex > associated co-factor activities > regulatory cofactor (RIPR) (1)

RNA processing > RNA surveillance > exosome complex > associated co-factor activities > exoribonuclease (RRP6L) (2):
PGR042G1807 PGR042G3011

RNA processing > RNA surveillance > exosome complex > associated co-factor activities > exoribonuclease (Dis3/RRP44) (1):
- PGR004G0941

RNA processing > RNA surveillance > exosome complex > associated co-factor activities > Nuclear Exosome Targeting (NEXT) activation complex (4):
PGR042G0381, PGR042G1493, PGR042G3645, PGR142G2022

RNA processing > RNA surveillance > exosome complex > associated co-factor activities > RNA degradation surveillance factor (SOP1) (1):
- PGR044G0116

RNA processing > RNA surveillance > exosome complex > associated co-factor activities > poly(A) RNA polymerase (TRF4) (1):
PGR083G2352

RNA processing > RNA surveillance > exosome complex > associated co-factor activities > SUPERKILLER (SKI) regulation complex (4):
- PGR031G1913
- PGR044G0314
- PGR102G0557
- PGR142G4460

RNA processing > RNA surveillance > exosome complex > associated co-factor activities > regulatory cofactor (RST1) (1):
- PGR142G3424

RNA processing > RNA surveillance > exosome complex > associated co-factor activities > regulatory cofactor (RIPR) (1):
- PGR142G0029
